A KEGG organism pathway
Organism: Novacetimonas hansenii (Prokaryotes > Bacteria > Alphaproteobacteria > Novacetimonas)
Derived from the reference map by orthology, which does not show that the pathway is active here.

Reaction sequence 1
1) GTP => Formamidopyrimidine nucleoside triphosphate. GTP + H2O <=> Formamidopyrimidine nucleoside triphosphate (R00428, EC 3.5.4.16). Catalysed by GTP cyclohydrolase IA: folE (IFJ82_03850).
2) Formamidopyrimidine nucleoside triphosphate => 2,5-Diaminopyrimidine nucleoside triphosphate. Formamidopyrimidine nucleoside triphosphate + H2O <=> 2,5-Diaminopyrimidine nucleoside triphosphate + Formate (R05046, EC 3.5.4.16). Catalysed by GTP cyclohydrolase IA: folE.
3) 2,5-Diaminopyrimidine nucleoside triphosphate <=> 2,5-Diamino-6-(5'-triphosphoryl-3',4'-trihydroxy-2'-oxopentyl)-amino-4-oxopyrimidine (R05048, EC 3.5.4.16). Catalysed by GTP cyclohydrolase IA: folE.
4) 2,5-Diamino-6-(5'-triphosphoryl-3',4'-trihydroxy-2'-oxopentyl)-amino-4-oxopyrimidine => 7,8-Dihydroneopterin 3'-triphosphate. 7,8-Dihydroneopterin 3'-triphosphate + H2O <=> 2,5-Diamino-6-(5'-triphosphoryl-3',4'-trihydroxy-2'-oxopentyl)-amino-4-oxopyrimidine (R04639, EC 3.5.4.16). Catalysed by GTP cyclohydrolase IA: folE.
5) 7,8-Dihydroneopterin 3'-triphosphate => 6-Carboxy-5,6,7,8-tetrahydropterin. 7,8-Dihydroneopterin 3'-triphosphate + H2O <=> 6-Carboxy-5,6,7,8-tetrahydropterin + Acetaldehyde + Triphosphate (R09959, EC 4.1.2.50). Catalysed by 6-pyruvoyltetrahydropterin/6-carboxytetrahydropterin synthase: IFJ82_11560.
6) 6-Carboxy-5,6,7,8-tetrahydropterin => 7-Carboxy-7-carbaguanine. 6-Carboxy-5,6,7,8-tetrahydropterin <=> 7-Carboxy-7-carbaguanine + Ammonia (R10002, EC 4.3.99.3). Catalysed by 7-carboxy-7-deazaguanine synthase: queE (IFJ82_11550).
7) 7-Carboxy-7-carbaguanine => 7-Cyano-7-carbaguanine. 2 ATP + Ammonia + 7-Carboxy-7-carbaguanine <=> 2 AMP + 2 Diphosphate + 7-Cyano-7-carbaguanine (R09978, EC 6.3.4.20). Catalysed by 7-cyano-7-deazaguanine synthase: queC (IFJ82_11555).
8) 7-Cyano-7-carbaguanine => 7-Aminomethyl-7-carbaguanine. 7-Aminomethyl-7-carbaguanine + 2 NADP+ <=> 7-Cyano-7-carbaguanine + 2 NADPH + 2 H+ (R07605, EC 1.7.1.13). Catalysed by 7-cyano-7-deazaguanine reductase: queF (IFJ82_03585).

Reaction sequence 2
1) GTP => (8S)-3',8-Cyclo-7,8-dihydroguanosine 5'-triphosphate. GTP + S-Adenosyl-L-methionine + Reduced acceptor <=> (8S)-3',8-Cyclo-7,8-dihydroguanosine 5'-triphosphate + 5'-Deoxyadenosine + L-Methionine + Acceptor (R09394, EC 4.1.99.22). Catalysed by GTP 3',8-cyclase: moaA (IFJ82_07840).
2) (8S)-3',8-Cyclo-7,8-dihydroguanosine 5'-triphosphate => Precursor Z. (8S)-3',8-Cyclo-7,8-dihydroguanosine 5'-triphosphate + H2O <=> Precursor Z + Diphosphate (R11372, EC 4.6.1.17). Catalysed by cyclic pyranopterin monophosphate synthase: moaC (IFJ82_07655).
3) Precursor Z => Molybdopterin. Precursor Z + 2 Thiocarboxy-[sulfur-carrier protein] <=> Molybdopterin + 2 Sulfur-carrier protein (R09395, EC 2.8.1.12). Catalysed by molybdopterin synthase catalytic subunit: IFJ82_07035.
4) Molybdopterin => Adenylated molybdopterin. ATP + Molybdopterin <=> Diphosphate + Adenylated molybdopterin (R09726, EC 2.7.7.75). Catalysed by molybdopterin adenylyltransferase: moaB (IFJ82_03840).
5) Adenylated molybdopterin => Molybdoenzyme molybdenum cofactor. Adenylated molybdopterin + Molybdate <=> Molybdoenzyme molybdenum cofactor + AMP + H2O (R09735, EC 2.10.1.1). Catalysed by molybdopterin molybdotransferase: IFJ82_07725.

Reaction sequence 3 (genes listed for only part of it)
1) GTP => Formamidopyrimidine nucleoside triphosphate. Reaction R00428 (folE), as in step 1 of reaction sequence 1.
2) Formamidopyrimidine nucleoside triphosphate => 2,5-Diaminopyrimidine nucleoside triphosphate. Reaction R05046 (folE), as in step 2 of reaction sequence 1.
3) 2,5-Diaminopyrimidine nucleoside triphosphate => 2,5-Diamino-6-(5'-triphosphoryl-3',4'-trihydroxy-2'-oxopentyl)-amino-4-oxopyrimidine. Reaction R05048 (folE), as in step 3 of reaction sequence 1.
4) 2,5-Diamino-6-(5'-triphosphoryl-3',4'-trihydroxy-2'-oxopentyl)-amino-4-oxopyrimidine => 7,8-Dihydroneopterin 3'-triphosphate. Reaction R04639 (folE), as in step 4 of reaction sequence 1.
5) 7,8-Dihydroneopterin 3'-triphosphate => Dihydroneopterin phosphate. Reaction R04638. No gene is listed for this step.
6) Dihydroneopterin phosphate => 7,8-Dihydroneopterin. Reaction R04621. No gene is listed for this step.
  Alternative to steps 5-6: 7,8-Dihydroneopterin 3'-triphosphate => 7,8-Dihydroneopterin. 7,8-Dihydroneopterin 3'-triphosphate + 3 H2O <=> 7,8-Dihydroneopterin + 3 Orthophosphate (R04620, EC 3.1.3.1). Catalysed by alkaline phosphatase D: IFJ82_08735.
7) 7,8-Dihydroneopterin => 6-(Hydroxymethyl)-7,8-dihydropterin. 7,8-Dihydroneopterin <=> Glycolaldehyde + 6-(Hydroxymethyl)-7,8-dihydropterin (R03504, EC 4.1.2.25). Catalysed by 7,8-dihydroneopterin aldolase/epimerase/oxygenase: IFJ82_04870.
8) 6-(Hydroxymethyl)-7,8-dihydropterin => 6-Hydroxymethyl-7,8-dihydropterin diphosphate. ATP + 6-(Hydroxymethyl)-7,8-dihydropterin <=> AMP + 6-Hydroxymethyl-7,8-dihydropterin diphosphate (R03503, EC 2.7.6.3). Catalysed by 2-amino-4-hydroxy-6-hydroxymethyldihydropteridine diphosphokinase: folK (IFJ82_12600).
9) From the product of step 7: 6-(Hydroxymethyl)-7,8-dihydropterin => Dihydropteroate. 6-(Hydroxymethyl)-7,8-dihydropterin + 4-Aminobenzoate <=> Dihydropteroate + H2O (R03066, EC 2.5.1.15). Catalysed by dihydropteroate synthase: folP (IFJ82_04005).
10) From the product of step 8: 6-Hydroxymethyl-7,8-dihydropterin diphosphate => Dihydropteroate. 6-Hydroxymethyl-7,8-dihydropterin diphosphate + 4-Aminobenzoate <=> Diphosphate + Dihydropteroate (R03067, EC 2.5.1.15). Catalysed by dihydropteroate synthase: folP.
11) Dihydropteroate => Dihydrofolate. ATP + Dihydropteroate + L-Glutamate <=> ADP + Orthophosphate + Dihydrofolate (R02237, EC 6.3.2.12, 6.3.2.17). Catalysed by dihydrofolate synthase / folylpolyglutamate synthase: IFJ82_00695.
12) Dihydrofolate <=> Tetrahydrofolate. Reaction R00936 or R00939. No gene is listed for this step.

Further reactions
  GTP => 2,5-Diamino-6-(5-phospho-D-ribosylamino)pyrimidin-4(3H)-one. GTP + 4 H2O <=> Formate + 2,5-Diamino-6-(5-phospho-D-ribosylamino)pyrimidin-4(3H)-one + 2 Orthophosphate (R00425, EC 3.5.4.25). Catalysed by 3,4-dihydroxy 2-butanone 4-phosphate synthase / GTP cyclohydrolase II: ribB (IFJ82_01290).
  7,8-Dihydroneopterin 3'-triphosphate => 6-Pyruvoyltetrahydropterin. 7,8-Dihydroneopterin 3'-triphosphate <=> 6-Pyruvoyltetrahydropterin + Triphosphate (R04286, EC 4.2.3.12). Catalysed by 6-pyruvoyltetrahydropterin/6-carboxytetrahydropterin synthase: IFJ82_11560.
  7,8-Dihydroneopterin => 7,8-Dihydroxanthopterin. 7,8-Dihydroneopterin + Oxygen <=> 7,8-Dihydroxanthopterin + Formate + Glycolaldehyde (R11037, EC 1.13.11.81). Catalysed by 7,8-dihydroneopterin aldolase/epimerase/oxygenase: IFJ82_04870.
  7,8-Dihydroneopterin <=> 7,8-Dihydromonapterin (R11073, EC 5.1.99.8). Catalysed by 7,8-dihydroneopterin aldolase/epimerase/oxygenase: IFJ82_04870.
  Tetrahydrofolate <=> THF-L-glutamate. ATP + Tetrahydrofolate + L-Glutamate <=> ADP + Orthophosphate + THF-L-glutamate (R00942, EC 6.3.2.17). Catalysed by dihydrofolate synthase / folylpolyglutamate synthase: IFJ82_00695.
  Molybdoenzyme molybdenum cofactor => Cytidylyl molybdenum cofactor. Molybdoenzyme molybdenum cofactor + CTP <=> Cytidylyl molybdenum cofactor + Diphosphate (R11582, EC 2.7.7.76). Catalysed by molybdenum cofactor cytidylyltransferase: IFJ82_14675.
  Chorismate => 4-Amino-4-deoxychorismate. Chorismate + L-Glutamine <=> 4-Amino-4-deoxychorismate + L-Glutamate (R01716, EC 2.6.1.85). Catalysed by para-aminobenzoate synthetase component I: IFJ82_01085.
  THF-polyglutamate <=> THF-polyglutamate. ATP + THF-polyglutamate(n) + L-Glutamate <=> ADP + Orthophosphate + THF-polyglutamate(n+1) (R04241, EC 6.3.2.17). Catalysed by dihydrofolate synthase / folylpolyglutamate synthase: IFJ82_00695.

The pathway described above: Folate biosynthesis - Novacetimonas hansenii
KEGG pathway kha00790
Class: Metabolism > Metabolism of cofactors and vitamins

Modules complete in this genome
  Molybdenum cofactor biosynthesis, GTP => molybdenum cofactor (M00880)
  PreQ1 biosynthesis, GTP => 7-Aminomethyl-7-deazaguanine (M00988)
